Coenzyme A biosynthesis in Cytophaga hutchinsonii ATCC 33406

Class: Cofactor biosynthesis. Proteins placed by automatic annotation (unreviewed entries).

Sub-pathway: CoA from (R)-pantothenate
Step 3 of 5: phosphopantothenoylcysteine decarboxylase (EC 4.1.1.36); phosphopantothenate--cysteine ligase (CTP) (EC 6.3.2.5). Genes: coaBC (CHU_3015, A0A6N4SV19)
  N-[(R)-4-phosphopantothenoyl]-L-cysteine + H(+) = (R)-4'-phosphopantetheine + CO2 [RHEA:16793]
  (R)-4'-phosphopantothenate + L-cysteine + CTP = N-[(R)-4-phosphopantothenoyl]-L-cysteine + CMP + diphosphate + H(+) [RHEA:19397]
Step 5 of 5: dephospho-CoA kinase (EC 2.7.1.24). Genes: coaE (CHU_2441, A0A6N4STQ3)
  3'-dephospho-CoA + ATP = ADP + CoA + H(+) [RHEA:18245]
